GMP biosynthesis in Aspergillus neoniger CBS 115656

Class: Purine metabolism. Proteins placed by automatic annotation (unreviewed entries).

Sub-pathway: GMP from XMP (L-Gln route)
Step 1 of 1: GMP synthase (glutamine-hydrolyzing) (EC 6.3.5.2). Genes: BO87DRAFT_346122 (A0A318Y7W9)
  XMP + L-glutamine + ATP + H2O = GMP + L-glutamate + AMP + diphosphate + 2 H(+) [RHEA:11680]
